Target: Znf768
Organism: Mus musculus (translated from human by orthology)
Identifier: Q8R0T2
Protein name: Zinc finger protein 768

Regulation collected from pathway and interaction resources:
1. Atm (Serine-protein kinase ATM) acts on Znf768 [SPIKE; PMID 17525332]
2. Signalling regulators without a cited paper, each acts on Znf768: Mtor [HPRD, PhosphoSite, iPTMnet, phosphoELM]